AGORA2 Campylobacter rectus RM3267: Glycine, serine, alanine, and threonine metabolism
Organism: Campylobacter rectus RM3267
12 reactions and 13 genes.

1. aspartate kinase, irreversible (ASPKi)
   L-aspartate + ATP => 4-Phospho-L-aspartate + ADP  (cytosol)
   Genes: 553218.4.1369.peg

2. aspartate-semialdehyde dehydrogenase (ASAD), EC 1.2.1.11
   L-Aspartate 4-semialdehyde + NADP+ + phosphate <=> 4-Phospho-L-aspartate + H+ + NADPH  (cytosol)
   Genes: 553218.4.2035_2.peg

3. glycine cleavage complex (GCCb), EC 2.1.2.10
   S-Aminomethyldihydrolipoylprotein + 5,6,7,8-Tetrahydrofolate => Dihydrolipolprotein + 5,10-Methylenetetrahydrofolate + Ammonium  (cytosol)
   Genes: g.2258.peg.39

4. Glycine Hydroxymethyltransferase, Reversible (GHMT2r), EC 2.1.2.1
   L-serine + 5,6,7,8-Tetrahydrofolate <=> Glycine + H2O + 5,10-Methylenetetrahydrofolate  (cytosol)
   Genes: 553218.4.1924.peg

5. homoserine dehydrogenase (NADH) (HSDx), EC 1.1.1.3
   L-homoserine + NAD+ <=> L-Aspartate 4-semialdehyde + H+ + NADH  (cytosol)
   Genes: 553218.4.456.peg

6. homoserine dehydrogenase (NADPH) (HSDy), EC 1.1.1.3
   L-homoserine + NADP+ <=> L-Aspartate 4-semialdehyde + H+ + NADPH  (cytosol)
   Genes: 553218.4.456.peg

7. homoserine kinase (HSK), EC 2.7.1.39
   ATP + L-homoserine => ADP + H+ + O-phosphonato-L-homoserine(2-)  (cytosol)
   Genes: 553218.4.245_6.peg

8. Threonine Synthase (THRS), EC 4.2.3.1
   H2O + O-phosphonato-L-homoserine(2-) => phosphate + L-threonine  (cytosol)
   Genes: 553218.4.2255.peg

9. L-Threonine Deaminase (THRD_L), EC 4.3.1.19
   L-threonine => 2-Oxobutanoate + Ammonium  (cytosol)
   Genes: 553218.4.2793_1.peg

10. 3-Phospho-D-glycerateNAD+ 2-oxidoreductase (PGCDr), EC 1.1.1.95
   3-Phospho-D-glycerate + NAD+ <=> 3-phosphonatooxypyruvate(3-) + H+ + NADH  (cytosol)
   Genes: 553218.4.1272.peg or 553218.4.1775.peg

11. Phosphoserine Transaminase (PSERT), EC 2.6.1.52
   3-phosphonatooxypyruvate(3-) + L-glutamate => 2-Oxoglutarate + O-Phospho-L-serine  (cytosol)
   Genes: 553218.4.376_2.peg

12. Phosphoserine Phosphatase (L-Serine) (PSP_L), EC 3.1.3.3
   H2O + O-Phospho-L-serine => phosphate + L-serine  (cytosol)
   Genes: 553218.4.409_4.peg or 553218.4.708_4.peg